One subsystem of EMBL GEMs Lactobacillus vini DSM 20605, a genome-scale metabolic model of Lactobacillus vini DSM 20605: 3 reactions and 3 genes.
The model file names no subsystems; reactions are grouped by the subsystem or pathway that their identifiers have in BiGG, VMH, KEGG or MetaCyc, so a group may be only a fragment of its pathway.

1. Murein polymerizing transglycosylase
   2 Undecaprenyl-diphospho-N-acetylmuramoyl-(N-acetylglucosamine)-L-ala-D-glu-meso-2,6-diaminopimeloyl-D-ala-D-ala [cytosol] -> 2 H+ [cytosol] + 2 Undecaprenyl diphosphate [cytosol] + Two linked disacharide pentapeptide murein units (uncrosslinked, middle of chain) [periplasm]
   Genes: WP_010580160.1 or WP_081580155.1

2. Murein D,D-carboxypeptidase (murein5p5p) (periplasm), EC 3.4.16.4
   H2O + Two linked disacharide pentapeptide murein units (uncrosslinked, middle of chain) -> D-Alanine + Two linked disacharide pentapeptide and tetrapeptide murein units (uncrosslinked, middle of chain)  (periplasm)
   Genes: WP_010581297.1

3. Murein D,D-carboxypeptidase (murein5p4p) (periplasm), EC 3.4.16.4
   H2O + Two linked disacharide pentapeptide and tetrapeptide murein units (uncrosslinked, middle of chain) -> D-Alanine + Two linked disacharide tetrapeptide murein units (uncrosslinked, middle of chain)  (periplasm)
   Genes: WP_010581297.1

Subsystem: Murein Biosynthesis